Organism: Spirodela polyrhiza
Source: MapMan bin assignment (PLAZA 5.0)

Acid beta-fructofuranosidase (1):
Spipo9G0037600

Acid beta-fructofuranosidase (1):
Spipo1G0086300

Alkaline (5):
Spipo7G0042700, Spipo3G0020700, Spipo13G0010800, Spipo0G0007700, Spipo4G0116600

MapMan bin: Carbohydrate metabolism > sucrose metabolism > degradation > invertase activities
Identifier: 3.1.4.1
Parent bin: Carbohydrate metabolism > sucrose metabolism > degradation
Child terms with annotated genes: Carbohydrate metabolism > sucrose metabolism > degradation > invertase activities > acid beta-fructofuranosidase (CWIN) (1); Carbohydrate metabolism > sucrose metabolism > degradation > invertase activities > acid beta-fructofuranosidase (VIN) (1); Carbohydrate metabolism > sucrose metabolism > degradation > invertase activities > alkaline sucrose-specific invertase (CIN) (5)
